Organism: Manihot esculenta
Source: MapMan bin assignment (MapMan store resource 540)

Transacting siRNA pathway (17):
LOC110603620, manes.14g140300, LOC110616318, LOC110631348, LOC110601249, LOC110628062, LOC110613153, LOC110627338, LOC110619140, LOC110614204, manes.11g064000, LOC110623478, manes.04g095100, LOC110625379, LOC110626455, LOC110628533, LOC110615528

MiRNA pathway (48):
LOC110599610, LOC110599722, LOC110599832, LOC110600267, LOC110601956, LOC110602343, LOC110603342, LOC110609028, LOC110609280, LOC110609608, LOC110611854, LOC110612004, LOC110613308, LOC110613486, LOC110613909, LOC110614312, LOC110614314, LOC110614668, LOC110614752, LOC110614954, LOC110615179, LOC110615238, LOC110615528, LOC110615717, LOC110615932,
LOC110617394, LOC110617762, LOC110619339, LOC110620779, LOC110620931, LOC110621778, LOC110622147, LOC110622158, LOC110622639, LOC110623806, LOC110624115, LOC110626261, LOC110626275, LOC110626322, LOC110626331, LOC110626463, LOC110626792, LOC110627879, LOC110630996, LOC122722410, manes.15g074500, manes.18g085900, manes.s021700

MapMan bin: RNA processing > mRNA silencing
Identifier: 16.5
Parent bin: RNA processing
Child terms with annotated genes: RNA processing > mRNA silencing > transacting siRNA pathway (17); RNA processing > mRNA silencing > miRNA pathway (48)
